POLR3H: predicted functional interactions
Reactome functional interaction network. Organism: Homo sapiens.

- POLR3H has a predicted functional interaction (classifier score) with CDK2 (0.89), POLR2C (0.90).